Phenylalanine, tyrosine and tryptophan biosynthesis - Actinacidiphila glaucinigra
KEGG pathway agla00400
Organism: Actinacidiphila glaucinigra (Prokaryotes > Bacteria > Actinomycetota > Actinacidiphila)
Genes are placed on KEGG's reference pathway by orthology. The organism may not use every step.
Class: Metabolism > Amino acid metabolism

## Shikimate pathway, phosphoenolpyruvate + erythrose-4P => chorismate (module M00022, partly present)
1. Phosphoenolpyruvate + D-Erythrose 4-phosphate => 2-Dehydro-3-deoxy-D-arabino-heptonate 7-phosphate. Phosphoenolpyruvate + D-Erythrose 4-phosphate + H2O <=> 2-Dehydro-3-deoxy-D-arabino-heptonate 7-phosphate + Orthophosphate (R01826, EC 2.5.1.54). Catalysed by 3-deoxy-7-phosphoheptulonate synthase: OIE69_28735.
2. 2-Dehydro-3-deoxy-D-arabino-heptonate 7-phosphate => 3-Dehydroquinate. 2-Dehydro-3-deoxy-D-arabino-heptonate 7-phosphate <=> 3-Dehydroquinate + Orthophosphate (R03083, EC 4.2.3.4). Catalysed by 3-dehydroquinate synthase: aroB (OIE69_32180).
3. 3-Dehydroquinate <=> 3-Dehydroshikimate. 3-Dehydroquinate <=> 3-Dehydroshikimate + H2O (R03084, EC 4.2.1.10). Catalysed by 3-dehydroquinate dehydratase II: aroQ (OIE69_08625).
4. 3-Dehydroshikimate <=> Shikimate. Reaction R02413. No gene is listed for this step.
5. Shikimate => Shikimate 3-phosphate. ATP + Shikimate <=> ADP + Shikimate 3-phosphate (R02412, EC 2.7.1.71). Catalysed by shikimate kinase: OIE69_32175.
6. Shikimate 3-phosphate <=> 5-O-(1-Carboxyvinyl)-3-phosphoshikimate. Phosphoenolpyruvate + Shikimate 3-phosphate <=> Orthophosphate + 5-O-(1-Carboxyvinyl)-3-phosphoshikimate (R03460, EC 2.5.1.19). Catalysed by 3-phosphoshikimate 1-carboxyvinyltransferase: aroA (OIE69_15510).
7. 5-O-(1-Carboxyvinyl)-3-phosphoshikimate => Chorismate. 5-O-(1-Carboxyvinyl)-3-phosphoshikimate <=> Chorismate + Orthophosphate (R01714, EC 4.2.3.5). Catalysed by chorismate synthase: aroC (OIE69_32170).

## Tryptophan biosynthesis, chorismate => tryptophan (module M00023, partly present)
1. Chorismate => Anthranilate. Chorismate + Ammonia <=> Anthranilate + Pyruvate + H2O (R00985, EC 4.1.3.27). Catalysed by anthranilate synthase component I: OIE69_29205. Alternatively: Chorismate + L-Glutamine <=> Anthranilate + Pyruvate + L-Glutamate (R00986, EC 4.1.3.27). Catalysed by anthranilate synthase component I: OIE69_29205.
2. Anthranilate <=> N-(5-Phospho-D-ribosyl)anthranilate. N-(5-Phospho-D-ribosyl)anthranilate + Diphosphate <=> Anthranilate + 5-Phospho-alpha-D-ribose 1-diphosphate (R01073, EC 2.4.2.18). Catalysed by anthranilate phosphoribosyltransferase: trpD (OIE69_28560).
3. N-(5-Phospho-D-ribosyl)anthranilate <=> 1-(2-Carboxyphenylamino)-1-deoxy-D-ribulose 5-phosphate (R03509, EC 5.3.1.24). Catalysed by phosphoribosyl isomerase A: priA (OIE69_29165).
4. 1-(2-Carboxyphenylamino)-1-deoxy-D-ribulose 5-phosphate <=> Indoleglycerol phosphate. 1-(2-Carboxyphenylamino)-1-deoxy-D-ribulose 5-phosphate <=> Indoleglycerol phosphate + CO2 + H2O (R03508, EC 4.1.1.48). Catalysed by indole-3-glycerol phosphate synthase: trpC (OIE69_29225).
5. Indoleglycerol phosphate <=> L-Tryptophan. L-Serine + Indoleglycerol phosphate <=> L-Tryptophan + D-Glyceraldehyde 3-phosphate + H2O (R02722, EC 4.2.1.20). Catalysed by tryptophan synthase alpha chain: trpA (OIE69_29235); tryptophan synthase beta chain: trpB (OIE69_29230).

## Phenylalanine biosynthesis, chorismate => phenylpyruvate => phenylalanine (module M00024, partly present)
1. Chorismate <=> Prephenate (R01715, EC 5.4.99.5). Catalysed by chorismate mutase: OIE69_10215; chorismate mutase: OIE69_17355; chorismate mutase: aroH (OIE69_30510).
2. Prephenate => Phenylpyruvate. Prephenate <=> Phenylpyruvate + H2O + CO2 (R01373, EC 4.2.1.51). Catalysed by prephenate dehydratase: pheA (OIE69_20255), OIE69_39310.
3. Phenylpyruvate <=> L-Phenylalanine. L-Phenylalanine + 2-Oxoglutarate <=> Phenylpyruvate + L-Glutamate (R00694, EC 2.6.1.1, 2.6.1.9). Catalysed by aspartate aminotransferase: OIE69_17815; histidinol-phosphate aminotransferase: hisC (OIE69_20350), OIE69_29145, cobC (OIE69_29995).

## Tyrosine biosynthesis, chorismate => HPP => tyrosine (module M00025, partly present)
1. Chorismate <=> Prephenate. Reaction R01715 (OIE69_10215, OIE69_17355, aroH), as in step 1 of module M00024.
2. Prephenate <=> 3-(4-Hydroxyphenyl)pyruvate. Prephenate + NAD+ <=> 3-(4-Hydroxyphenyl)pyruvate + CO2 + NADH + H+ (R01728, EC 1.3.1.12). Catalysed by prephenate dehydrogenase: OIE69_30515.
3. 3-(4-Hydroxyphenyl)pyruvate <=> L-Tyrosine. L-Tyrosine + 2-Oxoglutarate <=> 3-(4-Hydroxyphenyl)pyruvate + L-Glutamate (R00734, EC 2.6.1.1, 2.6.1.9). Catalysed by aspartate aminotransferase: OIE69_17815; histidinol-phosphate aminotransferase: hisC, OIE69_29145, cobC.

## Further reactions
- L-Arogenate => L-Phenylalanine. L-Arogenate <=> L-Phenylalanine + H2O + CO2 (R00691, EC 4.2.1.51). Catalysed by prephenate dehydratase: pheA, OIE69_39310.
- 3-Dehydroshikimate => 3,4-Dihydroxybenzoate. 3-Dehydroshikimate <=> 3,4-Dihydroxybenzoate + H2O (R01627, EC 4.2.1.118). Catalysed by 3-dehydroshikimate dehydratase: OIE69_22570.
- Shikimate <=> 3-Dehydroshikimate. Shikimate + NAD+ <=> 3-Dehydroshikimate + NADH + H+ (R06847, EC 1.1.1.24). Catalysed by quinate/shikimate dehydrogenase (NAD+): OIE69_22575.
- Indoleglycerol phosphate <=> Indole. Indoleglycerol phosphate <=> Indole + D-Glyceraldehyde 3-phosphate (R02340, EC 4.2.1.20). Catalysed by tryptophan synthase alpha chain: trpA; tryptophan synthase beta chain: trpB.
- Indole => L-Tryptophan. L-Serine + Indole <=> L-Tryptophan + H2O (R00674, EC 4.2.1.20). Catalysed by tryptophan synthase alpha chain: trpA; tryptophan synthase beta chain: trpB.
- Quinate <=> 3-Dehydroquinate. Quinate + NAD+ <=> 3-Dehydroquinate + NADH + H+ (R01872, EC 1.1.1.24). Catalysed by quinate/shikimate dehydrogenase (NAD+): OIE69_22575.
